CTP biosynthesis via salvage pathway in Eremothecium gossypii ATCC 10895

Class: Pyrimidine metabolism. Proteins placed by automatic annotation (unreviewed entries).

Sub-pathway: CTP from cytidine
Step 1 of 3: uridine/cytidine kinase (EC 2.7.1.48). Genes: AGOS_ADR288W (Q759I9)
  cytidine + ATP = CMP + ADP + H(+) [RHEA:24674]
  uridine + ATP = UMP + ADP + H(+) [RHEA:16825]
